L-threonine biosynthesis in Agrobacterium oryzihabitans

Class: Amino-acid biosynthesis. Proteins placed by automatic annotation (unreviewed entries).

Sub-pathway: L-threonine from L-aspartate
Step 1 of 5: aspartate kinase (EC 2.7.2.4). Genes: G3A56_23035 (A0A7L5BQZ5)
  L-aspartate + ATP = 4-phospho-L-aspartate + ADP [RHEA:23776]
Step 2 of 5: aspartate-semialdehyde dehydrogenase (EC 1.2.1.11). Genes: asd (G3A56_13500, A0A7L5BJ45)
  L-aspartate 4-semialdehyde + phosphate + NADP(+) = 4-phospho-L-aspartate + NADPH + H(+) [RHEA:24284]
Step 4 of 5: homoserine kinase (EC 2.7.1.39). Genes: thrB (G3A56_06940, A0A7L5BG05)
  L-homoserine + ATP = O-phospho-L-homoserine + ADP + H(+) [RHEA:13985]
Step 5 of 5: threonine synthase (EC 4.2.3.1). Genes: G3A56_06885 (A0A7L5BFZ6)
  O-phospho-L-homoserine + H2O = L-threonine + phosphate [RHEA:10840]

Not placed at a step:
Other members. Genes: G3A56_03185 (A0A7L5BE64)
